UMP biosynthesis via de novo pathway in Marinisporobacter balticus

Class: Pyrimidine metabolism. Proteins placed by automatic annotation (unreviewed entries).

Sub-pathway: (S)-dihydroorotate from bicarbonate
Step 1 of 3: carbamoyl-phosphate synthase (glutamine-hydrolyzing) (EC 6.3.5.5); glutaminase (EC 3.5.1.2). Genes: carA (EV214_12352, A0A4R2KC53)
  hydrogencarbonate + L-glutamine + 2 ATP + H2O = carbamoyl phosphate + L-glutamate + 2 ADP + phosphate + 2 H(+) [RHEA:18633]
  L-glutamine + H2O = L-glutamate + NH4(+) [RHEA:15889]
Step 1 of 3: carbamoyl-phosphate synthase (glutamine-hydrolyzing) (EC 6.3.5.5); carbamoyl-phosphate synthase (ammonia) (EC 6.3.4.16). Genes: carB (EV214_12353, A0A4R2KDN9)
  hydrogencarbonate + L-glutamine + 2 ATP + H2O = carbamoyl phosphate + L-glutamate + 2 ADP + phosphate + 2 H(+) [RHEA:18633]
  hydrogencarbonate + NH4(+) + 2 ATP = carbamoyl phosphate + 2 ADP + phosphate + 2 H(+) [RHEA:18029]
Step 2 of 3: aspartate carbamoyltransferase (EC 2.1.3.2). Genes: pyrB (EV214_10886, A0A4R2KRU2)
  carbamoyl phosphate + L-aspartate = N-carbamoyl-L-aspartate + phosphate + H(+) [RHEA:20013]
Step 3 of 3: dihydroorotase (EC 3.5.2.3). Genes: pyrC (EV214_11219, A0A4R2KLJ0)
  (S)-dihydroorotate + H2O = N-carbamoyl-L-aspartate + H(+) [RHEA:24296]

Sub-pathway: orotate from (S)-dihydroorotate (NAD(+) route)
Step 1 of 1: dihydroorotate dehydrogenase (NAD(+)) (EC 1.3.1.14). Genes: pyrD (EV214_14316, A0A4R2K7H3)
  (S)-dihydroorotate + NAD(+) = orotate + NADH + H(+) [RHEA:13513]
  (S)-dihydroorotate + A = orotate + AH2 [RHEA:18073]

Sub-pathway: UMP from orotate
Step 1 of 2: orotate phosphoribosyltransferase (EC 2.4.2.10). Genes: pyrE (EV214_11313, A0A4V2SB67)
  orotidine 5'-phosphate + diphosphate = orotate + 5-phospho-alpha-D-ribose 1-diphosphate [RHEA:10380]
Step 2 of 2: orotidine-5'-phosphate decarboxylase (EC 4.1.1.23). Genes: pyrF (EV214_14314, A0A4R2K8U2)
  orotidine 5'-phosphate + H(+) = UMP + CO2 [RHEA:11596]

Not placed at a step:
Other members. Genes: pyrK (EV214_14315, A0A4R2K5K6)
